A KEGG organism pathway
Organism: Labrus mixtus (cuckoo wrasse) (Eukaryotes > Animals > Fishes > other Teleostei)
The steps and any description are KEGG's general ones. This genome's genes are matched to them by orthology.

Reaction sequence 1 (genes listed for only part of it):
Step 1: 5-Phospho-alpha-D-ribose 1-diphosphate + L-Glutamine => 5-Phosphoribosylamine. 5-Phosphoribosylamine + Diphosphate + L-Glutamate <=> L-Glutamine + 5-Phospho-alpha-D-ribose 1-diphosphate + H2O (R01072, EC 2.4.2.14). Catalysed by amidophosphoribosyltransferase: ppat (132955740).
Step 2: 5-Phosphoribosylamine => 5'-Phosphoribosylglycinamide. ATP + 5-Phosphoribosylamine + Glycine <=> ADP + Orthophosphate + 5'-Phosphoribosylglycinamide (R04144, EC 6.3.4.13). Catalysed by phosphoribosylamine--glycine ligase / phosphoribosylglycinamide formyltransferase / phosphoribosylformylglycinamidine cyclo-ligase: gart (132959459).
Step 3: 5'-Phosphoribosylglycinamide => 5'-Phosphoribosyl-N-formylglycinamide. 10-Formyltetrahydrofolate + 5'-Phosphoribosylglycinamide <=> Tetrahydrofolate + 5'-Phosphoribosyl-N-formylglycinamide (R04325, EC 2.1.2.2). Catalysed by phosphoribosylamine--glycine ligase / phosphoribosylglycinamide formyltransferase / phosphoribosylformylglycinamidine cyclo-ligase: gart.
Step 4: 5'-Phosphoribosyl-N-formylglycinamide => 2-(Formamido)-N1-(5'-phosphoribosyl)acetamidine. ATP + 5'-Phosphoribosyl-N-formylglycinamide + L-Glutamine + H2O <=> ADP + Orthophosphate + 2-(Formamido)-N1-(5'-phosphoribosyl)acetamidine + L-Glutamate (R04463, EC 6.3.5.3). Catalysed by phosphoribosylformylglycinamidine synthase: pfas (132959392).
Step 5: 2-(Formamido)-N1-(5'-phosphoribosyl)acetamidine => Aminoimidazole ribotide. ATP + 2-(Formamido)-N1-(5'-phosphoribosyl)acetamidine <=> ADP + Orthophosphate + Aminoimidazole ribotide (R04208, EC 6.3.3.1). Catalysed by phosphoribosylamine--glycine ligase / phosphoribosylglycinamide formyltransferase / phosphoribosylformylglycinamidine cyclo-ligase: gart.
Step 6: Aminoimidazole ribotide => 5-Carboxyamino-1-(5-phospho-D-ribosyl)imidazole. Reaction R07404. No gene is listed for this step.
Step 7: 5-Carboxyamino-1-(5-phospho-D-ribosyl)imidazole <=> 1-(5-Phospho-D-ribosyl)-5-amino-4-imidazolecarboxylate. Reaction R07405. No gene is listed for this step.
* Alternative to steps 6-7: Aminoimidazole ribotide <=> 1-(5-Phospho-D-ribosyl)-5-amino-4-imidazolecarboxylate. 1-(5-Phospho-D-ribosyl)-5-amino-4-imidazolecarboxylate <=> Aminoimidazole ribotide + CO2 (R04209, EC 4.1.1.21). Catalysed by phosphoribosylaminoimidazole carboxylase / phosphoribosylaminoimidazole-succinocarboxamide synthase: paics (132955715).
Step 8: 1-(5-Phospho-D-ribosyl)-5-amino-4-imidazolecarboxylate <=> 1-(5'-Phosphoribosyl)-5-amino-4-(N-succinocarboxamide)-imidazole. ATP + 1-(5-Phospho-D-ribosyl)-5-amino-4-imidazolecarboxylate + L-Aspartate <=> ADP + Orthophosphate + 1-(5'-Phosphoribosyl)-5-amino-4-(N-succinocarboxamide)-imidazole (R04591, EC 6.3.2.6). Catalysed by phosphoribosylaminoimidazole carboxylase / phosphoribosylaminoimidazole-succinocarboxamide synthase: paics.
Step 9: 1-(5'-Phosphoribosyl)-5-amino-4-(N-succinocarboxamide)-imidazole <=> 1-(5'-Phosphoribosyl)-5-amino-4-imidazolecarboxamide. 1-(5'-Phosphoribosyl)-5-amino-4-(N-succinocarboxamide)-imidazole <=> Fumarate + 1-(5'-Phosphoribosyl)-5-amino-4-imidazolecarboxamide (R04559, EC 4.3.2.2). Catalysed by adenylosuccinate lyase: adsl (132954441).
Step 10: 1-(5'-Phosphoribosyl)-5-amino-4-imidazolecarboxamide => 1-(5'-Phosphoribosyl)-5-formamido-4-imidazolecarboxamide. 10-Formyltetrahydrofolate + 1-(5'-Phosphoribosyl)-5-amino-4-imidazolecarboxamide <=> Tetrahydrofolate + 1-(5'-Phosphoribosyl)-5-formamido-4-imidazolecarboxamide (R04560, EC 2.1.2.3). Catalysed by phosphoribosylaminoimidazolecarboxamide formyltransferase / IMP cyclohydrolase: atic (132972341).
Step 11: 1-(5'-Phosphoribosyl)-5-formamido-4-imidazolecarboxamide <=> IMP. IMP + H2O <=> 1-(5'-Phosphoribosyl)-5-formamido-4-imidazolecarboxamide (R01127, EC 3.5.4.10). Catalysed by phosphoribosylaminoimidazolecarboxamide formyltransferase / IMP cyclohydrolase: atic.

Reaction sequence 2:
Step 1: AMP => IMP. AMP + H2O <=> IMP + Ammonia (R00181, EC 3.5.4.6). Catalysed by AMP deaminase: ampd3b (132972885), ampd3a (132974048), 132974056, 132977410, ampd2b (132989669), ampd1 (132989714).
Step 2: IMP => Inosine. IMP + H2O <=> Inosine + Orthophosphate (R01126, EC 3.1.3.5). Catalysed by 5'-nucleotidase: 132955271, 132972953, nt5c2a (132975761), nt5c2b (132984266), nt5c1bb (132984817), nt5c1aa (132991342), nt5c2l1 (132992191), 132993033.
Step 3: From the substrate of step 1: AMP => Adenosine. AMP + H2O <=> Adenosine + Orthophosphate (R00183, EC 3.1.3.5). Catalysed by 5'-nucleotidase: 132955271, 132972953, nt5c2a, nt5c2b, nt5c1bb, nt5c1aa, nt5c2l1, 132993033.
Step 4: Adenosine => Inosine. Adenosine + H2O <=> Inosine + Ammonia (R01560, EC 3.5.4.4). Catalysed by adenosine deaminase: ada (132990074); purine-nucleoside/S-methyl-5'-thioadenosine phosphorylase / adenosine deaminase: lacc1 (132987186); adenosine deaminase CECR1: ada2b (132956090), ada2a (132973285).
Step 5: Inosine <=> Hypoxanthine. Inosine + Orthophosphate <=> Hypoxanthine + alpha-D-Ribose 1-phosphate (R01863, EC 2.4.2.1). Catalysed by purine-nucleoside phosphorylase: pnp5a (132958174), pnp6 (132973408), pnp4a (132976934), 132979515, pnp4b (132983228); purine-nucleoside/S-methyl-5'-thioadenosine phosphorylase / adenosine deaminase: lacc1.
Step 6: Hypoxanthine => Xanthine. Hypoxanthine + NAD+ + H2O <=> Xanthine + NADH + H+ (R01768, EC 1.17.1.4). Catalysed by xanthine dehydrogenase/oxidase: xdh (132959576). Alternatively: Hypoxanthine + Oxygen + H2O <=> Xanthine + Hydrogen peroxide (R01769, EC 1.17.3.2). Catalysed by xanthine dehydrogenase/oxidase: xdh.
Step 7: Xanthine => Urate. Xanthine + NAD+ + H2O <=> Urate + NADH + H+ (R02103, EC 1.17.1.4). Catalysed by xanthine dehydrogenase/oxidase: xdh. Alternatively: Xanthine + H2O + Oxygen <=> Urate + Hydrogen peroxide (R02107, EC 1.17.3.2). Catalysed by xanthine dehydrogenase/oxidase: xdh.

Reaction sequence 3:
Step 1: Xanthine => Urate. Reaction R02103 (xdh), as in step 7 of reaction sequence 2. Alternatively: Reaction R02107 (xdh), as in step 7 of reaction sequence 2.
Step 2: Urate => 5-Hydroxyisourate. Urate + Oxygen + H2O <=> 5-Hydroxyisourate + Hydrogen peroxide (R02106, EC 1.7.3.3). Catalysed by urate oxidase: uox (132964617).
Step 3: 5-Hydroxyisourate => 5-Hydroxy-2-oxo-4-ureido-2,5-dihydro-1H-imidazole-5-carboxylate. 5-Hydroxyisourate + H2O <=> 5-Hydroxy-2-oxo-4-ureido-2,5-dihydro-1H-imidazole-5-carboxylate (R06601, EC 3.5.2.17). Catalysed by 5-hydroxyisourate hydrolase: 132973571, uraha (132975576).
Step 4: 5-Hydroxy-2-oxo-4-ureido-2,5-dihydro-1H-imidazole-5-carboxylate => (S)-Allantoin. 5-Hydroxy-2-oxo-4-ureido-2,5-dihydro-1H-imidazole-5-carboxylate <=> (S)-Allantoin + CO2 (R06604, EC 4.1.1.97). Catalysed by 2-oxo-4-hydroxy-4-carboxy-5-ureidoimidazoline decarboxylase: urad (132994016).
Step 5: (S)-Allantoin <=> Allantoate. (S)-Allantoin + H2O <=> Allantoate (R02425, EC 3.5.2.5). Catalysed by allantoinase: zgc:103559 (132957543).
Step 6: Allantoate <=> Urea. Allantoate + H2O <=> (S)-Ureidoglycolate + Urea (R02422, EC 3.5.3.4). Catalysed by allantoicase: allc (132985456).

Reaction sequence 4:
Step 1: IMP => N6-(1,2-Dicarboxyethyl)-AMP. GTP + IMP + L-Aspartate <=> GDP + Orthophosphate + N6-(1,2-Dicarboxyethyl)-AMP (R01135, EC 6.3.4.4). Catalysed by adenylosuccinate synthase: adss2 (132975499), adss2l (132988317), adss1 (132992854).
Step 2: N6-(1,2-Dicarboxyethyl)-AMP => AMP. N6-(1,2-Dicarboxyethyl)-AMP <=> Fumarate + AMP (R01083, EC 4.3.2.2). Catalysed by adenylosuccinate lyase: adsl.
Step 3: AMP <=> ADP. ATP + AMP <=> 2 ADP (R00127, EC 2.7.4.3). Catalysed by adenylate kinase: ak4 (132972086), ak8 (132974255), ak5 (132979386), 132984556, ak2 (132991682), ak1 (132992158), ak7b (132993123); adenylate kinase: ak6 (132973865); adenylate/nucleoside-diphosphate kinase: ak9 (132984964). Alternatively: Nucleoside triphosphate + AMP <=> NDP + ADP (R00333, EC 2.7.4.10). Catalysed by nucleoside-triphosphate--adenylate kinase: ak3 (132992673).
Step 4: ADP <=> ATP. ATP + NDP <=> ADP + Nucleoside triphosphate (R00331, EC 2.7.4.6). Catalysed by nucleoside-diphosphate kinase: nme4 (132954130), 132955454, nme7 (132956816), nme6 (132985035), 132995487, nme3 (132995772); adenylate/nucleoside-diphosphate kinase: ak9.

Reaction sequence 5:
Step 1: IMP => Xanthosine 5'-phosphate. IMP + NAD+ + H2O <=> Xanthosine 5'-phosphate + NADH + H+ (R01130, EC 1.1.1.205). Catalysed by IMP dehydrogenase: impdh1b (132956807), 132972388, 132972393, impdh2 (132989563).
Step 2: Xanthosine 5'-phosphate => GMP. ATP + Xanthosine 5'-phosphate + Ammonia <=> AMP + Diphosphate + GMP (R01230, EC 6.3.5.2). Catalysed by GMP synthase (glutamine-hydrolysing): gmps (132980228). Alternatively: ATP + Xanthosine 5'-phosphate + L-Glutamine + H2O <=> AMP + Diphosphate + GMP + L-Glutamate (R01231, EC 6.3.5.2). Catalysed by GMP synthase (glutamine-hydrolysing): gmps.
Step 3: GMP <=> GDP. ATP + GMP <=> ADP + GDP (R00332, EC 2.7.4.8). Catalysed by guanylate kinase: guk1b (132963825), 132979252, 132979255.
Step 4: GDP <=> GTP. ATP + GDP <=> ADP + GTP (R00330, EC 2.7.4.6). Catalysed by nucleoside-diphosphate kinase: nme4, 132955454, nme7, nme6, 132995487, nme3; adenylate/nucleoside-diphosphate kinase: ak9.

Reaction sequence 6:
Step 1: GMP => Guanosine. GMP + H2O <=> Guanosine + Orthophosphate (R01227, EC 3.1.3.5). Catalysed by 5'-nucleotidase: 132955271, 132972953, nt5c2a, nt5c2b, nt5c1bb, nt5c1aa, nt5c2l1, 132993033.
Step 2: Guanosine <=> Guanine. Guanosine + Orthophosphate <=> Guanine + alpha-D-Ribose 1-phosphate (R02147, EC 2.4.2.1). Catalysed by purine-nucleoside phosphorylase: pnp5a, pnp6, pnp4a, 132979515, pnp4b; purine-nucleoside/S-methyl-5'-thioadenosine phosphorylase / adenosine deaminase: lacc1.
Step 3: Guanine => Xanthine. Guanine + H2O <=> Xanthine + Ammonia (R01676, EC 3.5.4.3). Catalysed by guanine deaminase: gda (132974083).
Step 4: Xanthine => Urate. Reaction R02103 (xdh), as in step 7 of reaction sequence 2. Alternatively: Reaction R02107 (xdh), as in step 7 of reaction sequence 2.

Reaction sequence 7:
Step 1: ADP => dADP. dADP + Thioredoxin disulfide + H2O <=> Thioredoxin + ADP (R02017, EC 1.17.4.1). Catalysed by ribonucleoside-diphosphate reductase subunit M1: 132980627, 132988209; ribonucleoside-diphosphate reductase subunit M2: 132985461, rrm2b (132990951).
Step 2: dADP <=> dATP. ATP + dADP <=> ADP + dATP (R01137, EC 2.7.4.6). Catalysed by nucleoside-diphosphate kinase: nme4, 132955454, nme7, nme6, 132995487, nme3; adenylate/nucleoside-diphosphate kinase: ak9.
Step 3: New starting compound: GDP => dGDP. dGDP + Thioredoxin disulfide + H2O <=> GDP + Thioredoxin (R02019, EC 1.17.4.1). Catalysed by ribonucleoside-diphosphate reductase subunit M1: 132980627, 132988209; ribonucleoside-diphosphate reductase subunit M2: 132985461, rrm2b.
Step 4: dGDP <=> dGTP. ATP + dGDP <=> ADP + dGTP (R01857, EC 2.7.4.6). Catalysed by nucleoside-diphosphate kinase: nme4, 132955454, nme7, nme6, 132995487, nme3; adenylate/nucleoside-diphosphate kinase: ak9.
Step 5: New starting compound: CDP => dCDP. dCDP + Thioredoxin disulfide + H2O <=> Thioredoxin + CDP (R02024, EC 1.17.4.1). Catalysed by ribonucleoside-diphosphate reductase subunit M1: 132980627, 132988209; ribonucleoside-diphosphate reductase subunit M2: 132985461, rrm2b.
Step 6: dCDP => dCTP. ATP + dCDP <=> ADP + dCTP (R02326, EC 2.7.4.6). Catalysed by nucleoside-diphosphate kinase: nme4, 132955454, nme7, nme6, 132995487, nme3; adenylate/nucleoside-diphosphate kinase: ak9.
Step 7: New starting compound: UDP => dUDP. dUDP + Thioredoxin disulfide + H2O <=> Thioredoxin + UDP (R02018, EC 1.17.4.1). Catalysed by ribonucleoside-diphosphate reductase subunit M1: 132980627, 132988209; ribonucleoside-diphosphate reductase subunit M2: 132985461, rrm2b.
Step 8: dUDP => dUTP. ATP + dUDP <=> ADP + dUTP (R02331, EC 2.7.4.6). Catalysed by nucleoside-diphosphate kinase: nme4, 132955454, nme7, nme6, 132995487, nme3; adenylate/nucleoside-diphosphate kinase: ak9.

Further reactions:
* D-Ribose 5-phosphate => 5-Phospho-alpha-D-ribose 1-diphosphate. ATP + D-Ribose 5-phosphate <=> AMP + 5-Phospho-alpha-D-ribose 1-diphosphate (R01049, EC 2.7.6.1). Catalysed by ribose-phosphate pyrophosphokinase: 132959505, prps1b (132981739).
* 1-(5'-Phosphoribosyl)-5-amino-4-imidazolecarboxamide <=> 5-Amino-4-imidazolecarboxyamide. 1-(5'-Phosphoribosyl)-5-amino-4-imidazolecarboxamide + Diphosphate <=> 5-Amino-4-imidazolecarboxyamide + 5-Phospho-alpha-D-ribose 1-diphosphate (R04378, EC 2.4.2.7). Catalysed by adenine phosphoribosyltransferase: aprt (132975779).
* Hypoxanthine => IMP. IMP + Diphosphate <=> Hypoxanthine + 5-Phospho-alpha-D-ribose 1-diphosphate (R01132, EC 2.4.2.8). Catalysed by hypoxanthine phosphoribosyltransferase: hprt1l (132972331), hprt1 (132982394).
* Adenine <=> Deoxyadenosine. Deoxyadenosine + Orthophosphate <=> Adenine + 2-Deoxy-D-ribose 1-phosphate (R02557, EC 2.4.2.1). Catalysed by purine-nucleoside phosphorylase: pnp5a, pnp6, pnp4a, 132979515, pnp4b.
* Deoxyadenosine => dAMP. ATP + Deoxyadenosine <=> ADP + dAMP (R02089, EC 2.7.1.76). Catalysed by deoxycitidine/deoxyadenosine/deoxyguanosine kinase: 132988381, dck (132992399).
* dAMP <=> dADP. ATP + dAMP <=> ADP + dADP (R01547, EC 2.7.4.3). Catalysed by adenylate kinase: ak4, ak8, ak5, 132984556, ak2, ak1, ak7b; adenylate kinase: ak6; adenylate/nucleoside-diphosphate kinase: ak9.
* dAMP <=> Deoxyadenosine. dAMP + H2O <=> Deoxyadenosine + Orthophosphate (R02088, EC 3.1.3.5, 3.1.3.89). Catalysed by 5'-nucleotidase: 132955271, 132972953, nt5c2a, nt5c2b, nt5c1bb, nt5c1aa, nt5c2l1, 132993033; 5'-deoxynucleotidase: hddc2 (132985113).
* Deoxyadenosine => Deoxyinosine. Deoxyadenosine + H2O <=> Deoxyinosine + Ammonia (R02556, EC 3.5.4.4). Catalysed by adenosine deaminase: ada; adenosine deaminase CECR1: ada2b, ada2a.
* Deoxyinosine <=> Hypoxanthine. Deoxyinosine + Orthophosphate <=> Hypoxanthine + 2-Deoxy-D-ribose 1-phosphate (R02748, EC 2.4.2.1). Catalysed by purine-nucleoside phosphorylase: pnp5a, pnp6, pnp4a, 132979515, pnp4b.
* Adenine => 8-Hydroxyadenine. Adenine + NAD+ + H2O <=> 8-Hydroxyadenine + NADH + H+ (R12987, EC 1.17.1.4). Catalysed by xanthine dehydrogenase/oxidase: xdh.
* 8-Hydroxyadenine => 2,8-Dihydroxyadenine. 8-Hydroxyadenine + NAD+ + H2O <=> 2,8-Dihydroxyadenine + NADH + H+ (R12988, EC 1.17.1.4). Catalysed by xanthine dehydrogenase/oxidase: xdh.
* 8-Hydroxyadenine => 2,8-Dihydroxyadenine. 8-Hydroxyadenine + H2O + Oxygen <=> 2,8-Dihydroxyadenine + Hydrogen peroxide (R12990, EC 1.17.3.2). Catalysed by xanthine dehydrogenase/oxidase: xdh.
* Adenine => 8-Hydroxyadenine. Adenine + H2O + Oxygen <=> 8-Hydroxyadenine + Hydrogen peroxide (R12989, EC 1.17.3.2). Catalysed by xanthine dehydrogenase/oxidase: xdh.
* AMP <=> Adenine. AMP + Diphosphate <=> Adenine + 5-Phospho-alpha-D-ribose 1-diphosphate (R00190, EC 2.4.2.7). Catalysed by adenine phosphoribosyltransferase: aprt.
* Adenosine <=> AMP. ATP + Adenosine <=> ADP + AMP (R00185, EC 2.7.1.20). Catalysed by adenosine kinase: 132955128, adka (132975234).
* Adenosine <=> Adenine. Adenosine + Orthophosphate <=> Adenine + alpha-D-Ribose 1-phosphate (R01561, EC 2.4.2.1). Catalysed by purine-nucleoside phosphorylase: pnp5a, pnp6, pnp4a, 132979515, pnp4b; purine-nucleoside/S-methyl-5'-thioadenosine phosphorylase / adenosine deaminase: lacc1.
* Xanthine => Xanthosine 5'-phosphate. Xanthosine 5'-phosphate + Diphosphate <=> Xanthine + 5-Phospho-alpha-D-ribose 1-diphosphate (R02142, EC 2.4.2.8). Catalysed by hypoxanthine phosphoribosyltransferase: hprt1l, hprt1.
* Xanthosine 5'-phosphate => Xanthosine. Xanthosine 5'-phosphate + H2O <=> Xanthosine + Orthophosphate (R02719, EC 3.1.3.5). Catalysed by 5'-nucleotidase: 132955271, 132972953, nt5c2a, nt5c2b, nt5c1bb, nt5c1aa, nt5c2l1, 132993033.
* Xanthosine <=> Xanthine. Xanthosine + Orthophosphate <=> Xanthine + alpha-D-Ribose 1-phosphate (R02297, EC 2.4.2.1). Catalysed by purine-nucleoside phosphorylase: pnp5a, pnp6, pnp4a, 132979515, pnp4b.
* ADP => AMP. ADP + H2O <=> AMP + Orthophosphate (R00122, EC 3.6.1.5). Catalysed by apyrase: entpd1 (132955714), entpd3 (132984274).
* P1,P4-Bis(5'-adenosyl)tetraphosphate => ATP. P1,P4-Bis(5'-adenosyl)tetraphosphate + H2O <=> ATP + AMP (R00184, EC 3.6.1.17). Catalysed by bis(5'-nucleosidyl)-tetraphosphatase: nudt2 (132977565).
* ATP => ADP. ATP + H2O <=> ADP + Orthophosphate (R00086, EC 3.6.1.15, 3.6.1.5, 3.6.1.-). Catalysed by adenosinetriphosphatase: 132973817, entpd2b (132992097); apyrase: entpd1, entpd3; nucleoside-triphosphatase: ntpcr (132975825).
* ATP => AMP. ATP + H2O <=> AMP + Diphosphate (R00087, EC 3.6.1.9). Catalysed by ectonucleotide pyrophosphatase/phosphodiesterase family member 1/3: enpp1 (132984849), 132991392.
* ATP => 3',5'-Cyclic AMP. ATP <=> 3',5'-Cyclic AMP + Diphosphate (R00089, EC 4.6.1.1). Catalysed by adenylate cyclase 1: 132968509, 132979194; adenylate cyclase 2: adcy2a (132984258), adcy2b (132991019); adenylate cyclase 3: adcy3a (132983297), 132985076; adenylate cyclase 5: adcy5 (132986597); adenylate cyclase 6: 132989245, 132989645; adenylate cyclase 7: adcy7 (132979661); adenylate cyclase 8: 132959577, adcy8 (132978391), si:dkey-206f10.1 (132984984); adenylate cyclase 9: 132953920, adcy9a (132994109).
* 3',5'-Cyclic AMP => AMP. 3',5'-Cyclic AMP + H2O <=> AMP (R00191, EC 3.1.4.17, 3.1.4.53). Catalysed by cAMP-specific phosphodiesterase 4: pde4a (132954391), pde4cb (132967009), pde4ba (132972074), pde4d (132974623), 132978902, pde4ca (132978963), 132987615; cGMP-inhibited 3',5'-cyclic phosphodiesterase B: pde3b (132973839); dual 3',5'-cyclic-AMP and -GMP phosphodiesterase 11: pde11al (132984122), pde11a (132987439); calcium/calmodulin-dependent 3',5'-cyclic nucleotide phosphodiesterase: 132978132, pde1cb (132979306), 132986886, 132994301; cGMP-dependent 3',5'-cyclic phosphodiesterase: pde2a (132980289); high affinity cAMP-specific 3',5'-cyclic phosphodiesterase 7: 132985068, pde7a (132994527); high affinity cAMP-specific and IBMX-insensitive 3',5'-cyclic phosphodiesterase 8: pde8a (132971884), pde8b (132992236); cAMP and cAMP-inhibited cGMP 3',5'-cyclic phosphodiesterase 10: pde10a (132975144); cGMP-inhibited 3',5'-cyclic phosphodiesterase A: pde3a (132972684), 132979941.
* GMP => IMP. IMP + Ammonia + NADP+ <=> GMP + NADPH + H+ (R01134, EC 1.7.1.7). Catalysed by GMP reductase: gmpr2 (132958153), gmpr (132990748).
* Guanine => GMP. GMP + Diphosphate <=> Guanine + 5-Phospho-alpha-D-ribose 1-diphosphate (R01229, EC 2.4.2.8). Catalysed by hypoxanthine phosphoribosyltransferase: hprt1l, hprt1.
* GDP => GMP. GDP + H2O <=> GMP + Orthophosphate (R00328, EC 3.6.1.5, 3.6.1.6). Catalysed by apyrase: entpd1, entpd3; ectonucleoside triphosphate diphosphohydrolase 5/6: entpd6 (132975721), 132985177, entpd5a (132992851); soluble calcium-activated nucleotidase 1: cant1a (132953923), cant1b (132984084); ectonucleoside triphosphate diphosphohydrolase 4: entpd4 (132974081).
* dGTP => dGMP. dGTP + H2O <=> dGMP + Diphosphate (R01855, EC 3.6.1.-). Catalysed by XTP/dITP diphosphohydrolase: itpa (132958996).
* dGMP <=> Deoxyguanosine. dGMP + H2O <=> Deoxyguanosine + Orthophosphate (R01968, EC 3.1.3.5, 3.1.3.89). Catalysed by 5'-nucleotidase: 132955271, 132972953, nt5c2a, nt5c2b, nt5c1bb, nt5c1aa, nt5c2l1, 132993033; 5'-deoxynucleotidase: hddc2.
* Deoxyguanosine <=> dGMP. ATP + Deoxyguanosine <=> ADP + dGMP (R01967, EC 2.7.1.113). Catalysed by deoxycitidine/deoxyadenosine/deoxyguanosine kinase: 132988381, dck; deoxyguanosine kinase: dguok (132974716).
* dGMP <=> dGDP. ATP + dGMP <=> ADP + dGDP (R02090, EC 2.7.4.8). Catalysed by guanylate kinase: guk1b, 132979252, 132979255.
* N6-Succino-2-amino-2'-deoxyadenylate => dZMP. N6-Succino-2-amino-2'-deoxyadenylate <=> dZMP + Fumarate (R12851, EC 4.3.2.2). Catalysed by adenylosuccinate lyase: adsl.
* dZMP => dZDP. dZMP + ATP <=> dZDP + ADP (R12852, EC 2.7.4.8). Catalysed by guanylate kinase: guk1b, 132979252, 132979255.
* dZDP => dZTP. dZDP + ATP <=> dZTP + ADP (R12853, EC 2.7.4.6). Catalysed by nucleoside-diphosphate kinase: nme4, 132955454, nme7, nme6, 132995487, nme3.
* Deoxyguanosine <=> Guanine. Deoxyguanosine + Orthophosphate <=> Guanine + 2-Deoxy-D-ribose 1-phosphate (R01969, EC 2.4.2.1). Catalysed by purine-nucleoside phosphorylase: pnp5a, pnp6, pnp4a, 132979515, pnp4b.
* GTP => GDP. GTP + H2O <=> GDP + Orthophosphate (R00335, EC 3.6.1.5). Catalysed by apyrase: entpd1, entpd3.
* GTP => GMP. GTP + H2O <=> GMP + Diphosphate (R00426, EC 3.6.1.9). Catalysed by ectonucleotide pyrophosphatase/phosphodiesterase family member 1/3: enpp1, 132991392.
* Guanosine 3'-diphosphate 5'-triphosphate <=> Guanosine 3',5'-bis(diphosphate). Guanosine 3'-diphosphate 5'-triphosphate + H2O <=> Guanosine 3',5'-bis(diphosphate) + Orthophosphate (R03409, EC 3.6.1.11). Catalysed by exopolyphosphatase: prune1 (132983218).
* Guanosine 3',5'-bis(diphosphate) <=> GDP. Guanosine 3',5'-bis(diphosphate) + H2O <=> GDP + Diphosphate (R00336, EC 3.1.7.2). Catalysed by guanosine-3',5'-bis(diphosphate) 3'-pyrophosphohydrolase: hddc3 (132987626).
* GTP => 3',5'-Cyclic GMP. GTP <=> 3',5'-Cyclic GMP + Diphosphate (R00434, EC 4.6.1.1, 4.6.1.2). Catalysed by guanylate cyclase, other: 132981822, 132983466; adenylate cyclase 1: 132968509, 132979194; adenylate cyclase 2: adcy2a, adcy2b; adenylate cyclase 3: adcy3a, 132985076; adenylate cyclase 5: adcy5; adenylate cyclase 6: 132989245, 132989645; adenylate cyclase 7: adcy7; adenylate cyclase 8: 132959577, adcy8, si:dkey-206f10.1; adenylate cyclase 9: 132953920, adcy9a; guanylate cyclase soluble subunit alpha: gucy1a2 (132980327), gucy1a1 (132990613); guanylate cyclase soluble subunit beta: gucy1b2 (132959793), gucy1b1 (132990620); heat-stable enterotoxin receptor: gucy2cb (132955796), gucy2ca (132995609); guanylate cyclase 2D/E: 132958534; guanylate cyclase 2F: gc2 (132958742), gucy2f (132980015); atrial natriuretic peptide receptor 1: npr1a (132991391); atrial natriuretic peptide receptor 2: 132958790, 132964426, npr2 (132991975); guanylate cyclase 2G: gucy2g (132955836).
* 3',5'-Cyclic GMP => GMP. 3',5'-Cyclic GMP + H2O <=> GMP (R01234, EC 3.1.4.17, 3.1.4.35). Catalysed by rod cGMP-specific 3',5'-cyclic phosphodiesterase subunit alpha: pde6a (132982586); cGMP-inhibited 3',5'-cyclic phosphodiesterase B: pde3b; dual 3',5'-cyclic-AMP and -GMP phosphodiesterase 11: pde11al, pde11a; calcium/calmodulin-dependent 3',5'-cyclic nucleotide phosphodiesterase: 132978132, pde1cb, 132986886, 132994301; rod cGMP-specific 3',5'-cyclic phosphodiesterase subunit beta: pde6b (132991783); cone cGMP-specific 3',5'-cyclic phosphodiesterase subunit alpha': pde6c (132955902), 132975342; retinal rod rhodopsin-sensitive cGMP 3',5'-cyclic phosphodiesterase subunit delta: pde6d (132955521); retinal cone rhodopsin-sensitive cGMP 3',5'-cyclic phosphodiesterase subunit gamma: 132954723; high affinity cGMP-specific 3',5'-cyclic phosphodiesterase 9: 132959739, pde9ac (132980455), si:dkey-219c10.4 (132987133), pde9aa (132987146); cGMP-specific 3',5'-cyclic phosphodiesterase: pde5ab (132958499), pde5aa (132994896); cGMP-dependent 3',5'-cyclic phosphodiesterase: pde2a; cAMP and cAMP-inhibited cGMP 3',5'-cyclic phosphodiesterase 10: pde10a; cGMP-inhibited 3',5'-cyclic phosphodiesterase A: pde3a, 132979941.
* GTP => P1,P4-Bis(5'-guanosyl) tetraphosphate. P1,P4-Bis(5'-guanosyl) tetraphosphate + H2O <=> GTP + GMP (R01232, EC 3.6.1.17). Catalysed by bis(5'-nucleosidyl)-tetraphosphatase: nudt2.
* P1,P3-Bis(5'-adenosyl) triphosphate => ADP. P1,P3-Bis(5'-adenosyl) triphosphate + H2O <=> ADP + AMP (R00187, EC 3.6.1.29). Catalysed by bis(5'-adenosyl)-triphosphatase: fhit (132977116); ectonucleotide pyrophosphatase/phosphodiesterase family member 4: enpp4 (132959309).
* ITP => IDP. ITP + H2O <=> IDP + Orthophosphate (R00719, EC 3.6.1.5). Catalysed by apyrase: entpd1, entpd3.
* IDP <=> ITP. ATP + IDP <=> ADP + ITP (R00722, EC 2.7.4.6). Catalysed by nucleoside-diphosphate kinase: nme4, 132955454, nme7, nme6, 132995487, nme3; adenylate/nucleoside-diphosphate kinase: ak9.
* ITP => IMP. ITP + H2O <=> IMP + Diphosphate (R00720, EC 3.6.1.66). Catalysed by XTP/dITP diphosphohydrolase: itpa.
* IDP => IMP. IDP + H2O <=> IMP + Orthophosphate (R00961, EC 3.6.1.5, 3.6.1.6, 3.6.1.64). Catalysed by apyrase: entpd1, entpd3; ectonucleoside triphosphate diphosphohydrolase 5/6: entpd6, 132985177, entpd5a; soluble calcium-activated nucleotidase 1: cant1a, cant1b; ectonucleoside triphosphate diphosphohydrolase 4: entpd4; U8 snoRNA-decapping enzyme: zgc:103759 (132990231).
* ADP-ribose => D-Ribose 5-phosphate. ADP-ribose + H2O <=> AMP + D-Ribose 5-phosphate (R01054, EC 3.6.1.13, 3.6.1.53). Catalysed by manganese-dependent ADP-ribose/CDP-alcohol diphosphatase: adprm (132955002); ADP-ribose diphosphatase / 8-oxo-dGDP phosphatase / ADP-D-ribose pyrophosphorylase: nudt5 (132956328); ADP-ribose diphosphatase: nudt9 (132995771).
* alpha-D-Ribose 1-phosphate <=> D-Ribose 5-phosphate (R01057, EC 5.4.2.2, 5.4.2.7). Catalysed by phosphoglucomutase: pgm1 (132969684), 132978899; phosphoglucomutase / phosphopentomutase: pgm2 (132995121).
* P1,P4-Bis(5'-xanthosyl) tetraphosphate => XTP. P1,P4-Bis(5'-xanthosyl) tetraphosphate + H2O <=> XTP + Xanthosine 5'-phosphate (R02805, EC 3.6.1.17). Catalysed by bis(5'-nucleosidyl)-tetraphosphatase: nudt2.
* XTP => Xanthosine 5'-phosphate. XTP + H2O <=> Xanthosine 5'-phosphate + Diphosphate (R02720, EC 3.6.1.66). Catalysed by XTP/dITP diphosphohydrolase: itpa.
* dIDP <=> dITP. ATP + dIDP <=> ADP + dITP (R03530, EC 2.7.4.6). Catalysed by nucleoside-diphosphate kinase: nme4, 132955454, nme7, nme6, 132995487, nme3; adenylate/nucleoside-diphosphate kinase: ak9.
* dITP => 2'-Deoxyinosine 5'-phosphate. dITP + H2O <=> 2'-Deoxyinosine 5'-phosphate + Diphosphate (R03531, EC 3.6.1.66). Catalysed by XTP/dITP diphosphohydrolase: itpa.
* dIDP => 2'-Deoxyinosine 5'-phosphate. dIDP + H2O <=> 2'-Deoxyinosine 5'-phosphate + Orthophosphate (R10235, EC 3.6.1.64). Catalysed by U8 snoRNA-decapping enzyme: zgc:103759.
* Sulfate => Adenylyl sulfate. ATP + Sulfate <=> Diphosphate + Adenylyl sulfate (R00529, EC 2.7.7.4). Catalysed by 3'-phosphoadenosine 5'-phosphosulfate synthase: 132975390, papss1 (132990172).
* Adenylyl sulfate => 3'-Phosphoadenylyl sulfate. ATP + Adenylyl sulfate <=> ADP + 3'-Phosphoadenylyl sulfate (R00509, EC 2.7.1.25). Catalysed by 3'-phosphoadenosine 5'-phosphosulfate synthase: 132975390, papss1.

Name of this pathway: Purine metabolism - Labrus mixtus (cuckoo wrasse)
KEGG pathway lmix00230
Class: Metabolism > Nucleotide metabolism

Modules complete in this genome:
* De novo purine biosynthesis, PRPP + glutamine => IMP (M00048)
* Adenine ribonucleotide biosynthesis, IMP => ADP,ATP (M00049)
* Guanine ribonucleotide biosynthesis, IMP => GDP,GTP (M00050)
* Deoxyribonucleotide biosynthesis, ADP/GDP/CDP/UDP => dATP/dGTP/dCTP/dUTP (M00053)
* PRPP biosynthesis, ribose-5P => PRPP (M00005)
* Purine degradation, xanthine => urea (M00546)
* Guanine ribonucleotide degradation, GMP => Urate (M00959)
* Adenine ribonucleotide degradation, AMP => Urate (M00958)
